Organism: Homo sapiens

Components:
1. UBB (Polyubiquitin-B, UniProt P0CG47)
2. OR10S1 (Olfactory receptor 10S1, UniProt Q8NGN2)
3. OR5M8 (Olfactory receptor 5M8, UniProt Q8NGP6)
4. ZFAND2B (AN1-type zinc finger protein 2B, UniProt Q8WV99)

hu.MAP: huMAP3_00331.1
Evidence: machine learning method evidence used in automatic assertion (ECO:0008004)

Complex: Predicted complex OR10S1-OR5M8-UBB-ZFAND2B
Complex Portal accession: CPX-12138